Lipoprotein biosynthesis (N-acyl transfer) in Achromobacter animicus

Class: Protein modification. Proteins placed by automatic annotation (unreviewed entries).

Member: apolipoprotein N-acyltransferase (EC 2.3.1.269). Genes: lnt (LMG26690_03803, A0A6S7A8K1)
  N-terminal S-1,2-diacyl-sn-glyceryl-L-cysteinyl-[lipoprotein] + a glycerophospholipid = N-acyl-S-1,2-diacyl-sn-glyceryl-L-cysteinyl-[lipoprotein] + a 2-acyl-sn-glycero-3-phospholipid + H(+) [RHEA:48228]
